Organism: Microbacterium hydrocarbonoxydans. Proteins placed by automatic annotation (unreviewed entries).

Member: cytochrome-c oxidase (EC 7.1.1.9). Genes: ctaD (RS84_02635, A0A0M2HGZ4), SAMN04489807_1584 (A0A1H4KX90)
  4 Fe(II)-[cytochrome c] + O2 + 8 H(+)(in) = 4 Fe(III)-[cytochrome c] + 2 H2O + 4 H(+)(out) [RHEA:11436]

Pathway: oxidative phosphorylation (energy metabolism) in Microbacterium hydrocarbonoxydans.
